Clusters of the STRING functional association network
Organism: Alloalcanivorax xenomutans

Glutamate synthase activity, and Cyanoamino acid metabolism: glnA, amiF, fadH, P40_07670, P40_11285, P40_19295, gltB, P40_21645
rRNA-binding: P40_18185, P40_18190, P40_18195, P40_18205, P40_18220, P40_18225, P40_18235, P40_18240
Proline metabolic process: P40_00455, P40_02900, P40_05125, P40_17935, P40_19150, P40_19160
Pentose phosphate pathway, and Glycolytic process: P40_01275, P40_01280, P40_01285, P40_01290, P40_01320, P40_02545, nudF, P40_04695, P40_04990, P40_08155, P40_08160, P40_08320, P40_08765, eno, P40_11960, P40_12685, gpmA, P40_17080, P40_18695, P40_20260, P40_20265, P40_20270, P40_20495
Pentose phosphate pathway, and Glycolytic process: P40_01275, P40_01280, P40_01285, P40_01290, P40_01320, P40_02545, nudF, P40_04695, P40_04990, P40_08155, P40_08160, P40_08320, P40_08765, eno, P40_11960, gpmA, P40_17080, P40_18695
Glycolysis, and Glyceraldehyde 3-phosphate dehydrogenase, C-terminal domain: P40_01275, P40_01280, P40_01285, P40_01290, P40_04990, P40_08155, P40_08765, eno, P40_11960, gpmA, P40_18695
Glyceraldehyde 3-phosphate dehydrogenase, C-terminal domain, and Glycolysis: P40_01280, P40_01285, P40_01290, P40_08765, P40_18695
Phosphomannomutase activity, and NUDIX domain: P40_02545, nudF, P40_08160, P40_08320, P40_17080
Mixed, incl. Glyoxylate metabolic process, and Carbon-oxygen lyase activity, acting on phosphates: P40_12685, P40_20260, P40_20265, P40_20270, P40_20495
Mixed, incl. Ectoine catabolic process, and Glyoxylate reductase activity: gabD, gabD-3, P40_17215, P40_17220, P40_17230, P40_19220
Alpha-amino acid biosynthetic process, and One-carbon metabolic process: P40_00125, P40_00910, P40_01250, P40_01255, P40_01260, P40_01335, P40_02630, P40_02700, P40_02965, P40_03215, P40_04235, P40_06605, P40_06610, P40_06615, P40_07165, P40_07320, P40_09120, P40_09125, P40_09130, P40_09135, P40_09140, P40_09385, P40_10705, thrH, P40_12745, P40_12800, P40_12805, P40_13830, P40_14360, P40_14465, P40_15020, P40_15260, P40_15300, P40_15305, argJ, P40_17190, P40_18740, P40_19470, P40_19540, P40_20710, P40_21095
Cysteine and methionine metabolism, and Pyridoxal-phosphate dependent enzyme: P40_01250, P40_01255, P40_01260, P40_01335, P40_02700, P40_04235, P40_06605, P40_06610, P40_06615, P40_07165, P40_07320, P40_09385, P40_10705, thrH, P40_12745, P40_17190, P40_20710, P40_21095
Mixed, incl. Threonine biosynthesis, and One-carbon metabolic process: P40_01250, P40_01255, P40_01260, P40_06605, P40_06610, P40_06615, P40_07320, P40_10705, P40_12745, P40_20710, P40_21095
One-carbon metabolic process, and S-methyltransferase activity: P40_01250, P40_01255, P40_01260, P40_07320, P40_10705, P40_12745
L-serine metabolic process, and Pyridoxal-phosphate dependent enzyme: P40_01335, P40_02700, P40_04235, P40_07165, P40_09385, thrH, P40_17190
Lysine biosynthesis, and Arginine biosynthetic process: P40_00910, P40_02965, P40_03215, P40_09120, P40_09125, P40_09130, P40_09135, P40_09140, P40_12800, P40_12805, P40_14360, P40_14465, P40_15020, P40_15260, P40_15300, P40_15305, argJ, P40_18740, P40_19470, P40_19540
Arginine biosynthesis, and Monobactam biosynthesis: P40_00910, P40_02965, P40_03215, P40_12800, P40_12805, P40_14360, P40_14465, P40_15020, P40_15260, P40_15300, P40_15305, argJ, P40_18740, P40_19470, P40_19540
Arginine biosynthesis: P40_00910, P40_02965, P40_14465, P40_15300, argJ
rRNA-binding: P40_18135, P40_18145, P40_18210, rplD, rpsJ
Monobactam biosynthesis: P40_03215, P40_12800, P40_12805, P40_14360, P40_15020, P40_18740, P40_19540
Diaminopimelate biosynthetic process, and ArsC family: P40_09120, P40_09125, P40_09130, P40_09135, P40_09140
Phenylalanine, tyrosine and tryptophan biosynthesis, and Histidine biosynthesis: aroE, P40_02130, P40_02135, P40_02720, hisH, P40_02730, P40_02735, P40_02940, hisZ, P40_04240, P40_04760, P40_04765, trpD, trpC, P40_04865, P40_05080, P40_06040, P40_06280, P40_08330, P40_09505, P40_11360, P40_12775, P40_12780, P40_12785, P40_12830, P40_13100, P40_13815, P40_13820, P40_13825, P40_14315, P40_16745, P40_16750, hisG, P40_19310, aroK
Phenylalanine, tyrosine and tryptophan biosynthesis: aroE, P40_04760, P40_04765, trpD, trpC, P40_04865, P40_06280, P40_09505, P40_11360, P40_12775, P40_12780, P40_12785, P40_12830, P40_13815, P40_13825, P40_19310, aroK
Aromatic amino acid family biosynthetic process, and Chorismate binding enzyme: P40_04760, P40_04765, trpD, trpC, P40_09505, P40_11360, P40_12775, P40_12780, P40_12785, P40_12830, P40_13815, P40_13825
Tryptophan biosynthesis: P40_04760, P40_04765, trpD, trpC, P40_12775, P40_12780, P40_12785
Chorismate biosynthetic process, and Iron-containing alcohol dehydrogenase: aroE, P40_04865, P40_06280, P40_19310, aroK
Histidine biosynthesis, and D-amino acid metabolic process: P40_02720, hisH, P40_02730, P40_02735, P40_02940, hisZ, P40_04240, P40_05080, P40_06040, P40_08330, P40_13820, P40_16745, P40_16750, hisG
Histidine biosynthesis: P40_02720, hisH, P40_02730, P40_02735, P40_04240
Novobiocin biosynthesis, and D-amino acid metabolic process: P40_05080, P40_06040, P40_08330, P40_13820, P40_16745
Mixed, incl. Membrane assembly, and mRNA metabolic process: P40_00395, P40_00400, P40_01340, P40_01345, P40_01350, P40_01355, P40_01360, P40_02315, P40_03200, P40_03555, P40_03560, P40_03565, P40_03590, P40_04620, P40_04625, cca, P40_04635, P40_04655, P40_04660, P40_04665, P40_04670, P40_04675, P40_04680, P40_04685, P40_04690, P40_04700, P40_04705, P40_04870, P40_05405, P40_05725, P40_06555, P40_06560, P40_06600, P40_06665, P40_06680, P40_08405, P40_09195, P40_09260, P40_10545, P40_14355, P40_15010, P40_15015, P40_15025, P40_15030, P40_15265, P40_16545, P40_16550, P40_17570, P40_17835, P40_18490, P40_18495, P40_18530, P40_18775, P40_20860, P40_21465
Mixed, incl. Membrane assembly, and mRNA metabolic process: P40_00395, P40_00400, P40_01340, P40_01345, P40_01350, P40_01355, P40_01360, P40_02315, P40_03200, P40_03590, P40_04620, P40_04625, cca, P40_04635, P40_04655, P40_04660, P40_04665, P40_04670, P40_04675, P40_04680, P40_04685, P40_04690, P40_04700, P40_04705, P40_04870, P40_05405, P40_05725, P40_06555, P40_06560, P40_06600, P40_06665, P40_06680, P40_08405, P40_09195, P40_09260, P40_10545, P40_14355, P40_15010, P40_15015, P40_15025, P40_15030, P40_15265, P40_16545, P40_16550, P40_17570, P40_17835, P40_18530, P40_18775, P40_20860
Mixed, incl. Membrane assembly, and Disulfide bond: P40_00395, P40_00400, P40_02315, P40_03590, P40_04655, P40_04660, P40_04665, P40_04670, P40_04675, P40_04680, P40_04685, P40_04690, P40_04700, P40_04705, P40_04870, P40_05725, P40_06600, P40_06665, P40_09195, P40_09260, P40_10545, P40_15015, P40_16545, P40_16550, P40_17835, P40_18530, P40_18775, P40_20860
Mixed, incl. Disulfide bond, and Thioredoxin-like domain: P40_00395, P40_00400, P40_02315, P40_03590, P40_04655, P40_04660, P40_04665, P40_04670, P40_04675, P40_04680, P40_04685, P40_04690, P40_04700, P40_04705, P40_04870, P40_06600, P40_09260, P40_16545, P40_16550, P40_18530, P40_20860
Mixed, incl. Thioredoxin-like domain, and Disulfide bond: P40_00395, P40_00400, P40_02315, P40_03590, P40_04870, P40_06600, P40_09260, P40_16545, P40_16550, P40_18530, P40_20860
Thioredoxin-like domain, and Disulfide bond: P40_00395, P40_00400, P40_02315, P40_04870, P40_06600, P40_20860
Mixed, incl. mRNA processing, and Regulation of protein catabolic process: P40_03590, P40_09260, P40_16545, P40_16550, P40_18530
Mixed, incl. Gram-negative-bacterium-type cell outer membrane assembly, and Cobalt ion binding: P40_04655, P40_04660, P40_04665, P40_04670, P40_04675, P40_04680, P40_04685, P40_04690, P40_04700, P40_04705
Mixed, incl. Cobalt ion binding, and DNA synthesis involved in DNA repair: P40_04660, P40_04665, P40_04670, P40_04675, P40_04680
Protein insertion into membrane: P40_05725, P40_06665, P40_09195, P40_10545, P40_15015, P40_17835, P40_18775
Mixed, incl. mRNA 5-UTR binding, and Cell septum assembly: P40_01340, P40_01345, P40_01350, P40_01355, P40_01360, P40_03200, P40_05405, P40_06555, P40_06560, P40_06680, P40_08405, P40_14355, P40_15010, P40_15025, P40_15030, P40_15265, P40_17570
